Organism: Prasinoderma coloniale
Source: MapMan bin assignment (PLAZA 5.0)

Genes assigned to this bin (92):
PRCOL_00000069, PRCOL_00000111, PRCOL_00000155, PRCOL_00000175, PRCOL_00000232, PRCOL_00000317, PRCOL_00000413, PRCOL_00000532, PRCOL_00000534, PRCOL_00000628, PRCOL_00000688, PRCOL_00000925, PRCOL_00001141, PRCOL_00001180, PRCOL_00001193, PRCOL_00001205, PRCOL_00001397, PRCOL_00001442, PRCOL_00001539, PRCOL_00001603, PRCOL_00001625, PRCOL_00001671, PRCOL_00001720, PRCOL_00001727, PRCOL_00001903,
PRCOL_00001910, PRCOL_00001940, PRCOL_00002034, PRCOL_00002087, PRCOL_00002145, PRCOL_00002356, PRCOL_00002359, PRCOL_00002382, PRCOL_00002383, PRCOL_00002451, PRCOL_00002566, PRCOL_00002700, PRCOL_00002746, PRCOL_00002821, PRCOL_00002920, PRCOL_00002982, PRCOL_00002984, PRCOL_00003091, PRCOL_00003110, PRCOL_00003203, PRCOL_00003208, PRCOL_00003233, PRCOL_00003456, PRCOL_00003563, PRCOL_00003650,
PRCOL_00003749, PRCOL_00003761, PRCOL_00003818, PRCOL_00003842, PRCOL_00003928, PRCOL_00004127, PRCOL_00004149, PRCOL_00004267, PRCOL_00004291, PRCOL_00004410, PRCOL_00004486, PRCOL_00004602, PRCOL_00004657, PRCOL_00004681, PRCOL_00004789, PRCOL_00004799, PRCOL_00004885, PRCOL_00004896, PRCOL_00004918, PRCOL_00004987, PRCOL_00005126, PRCOL_00005167, PRCOL_00005224, PRCOL_00005296, PRCOL_00005314,
PRCOL_00005358, PRCOL_00005369, PRCOL_00005477, PRCOL_00005551, PRCOL_00005666, PRCOL_00005672, PRCOL_00005757, PRCOL_00005796, PRCOL_00006072, PRCOL_00006216, PRCOL_00006433, PRCOL_00006655, PRCOL_00006679, PRCOL_00006705, PRCOL_00006887, PRCOL_00006978, PRCOL_00007266

MapMan bin: Enzyme classification > EC_2 transferases > EC_2.7 transferase transferring phosphorus-containing group
Identifier: 50.2.7
Parent bin: Enzyme classification > EC_2 transferases
